Regulon: FANhyb_rscf00001287.1.g00002.1 targets (part 1 of 2)
Species: Fragaria x ananassa
Database: PlantRegMap
Method: promoter scan with the factor's binding motif, no further support

Genes with the motif in their promoter (1251):
FANhyb_icon00000031_a.1.g00002.1, FANhyb_icon00000107_a.1.g00001.1, FANhyb_icon00000154_a.1.g00001.1, FANhyb_icon00000206_a.1.g00001.1, FANhyb_icon00000240_a.1.g00001.1, FANhyb_icon00000264_a.1.g00001.1, FANhyb_icon00000265_a.1.g00001.1, FANhyb_icon00000377_a.1.g00001.1, FANhyb_icon00000430_a.1.g00001.1, FANhyb_icon00000440_a.1.g00001.1, FANhyb_icon00000497_a.1.g00001.1, FANhyb_icon00000536_a.1.g00001.1, FANhyb_icon00000573_a.1.g00001.1, FANhyb_icon00000596_a.1.g00001.1, FANhyb_icon00000667_a.1.g00001.1, FANhyb_icon00000677_a.1.g00001.1, FANhyb_icon00000760_a.1.g00001.1, FANhyb_icon00000814_a.1.g00001.1, FANhyb_icon00000854_a.1.g00001.1, FANhyb_icon00000919_a.1.g00001.1, FANhyb_icon00000976_a.1.g00001.1, FANhyb_icon00001007_a.1.g00001.1, FANhyb_icon00001076_a.1.g00001.1, FANhyb_icon00001092_a.1.g00001.1, FANhyb_icon00001094_a.1.g00001.1,
FANhyb_icon00001123_a.1.g00001.1, FANhyb_icon00001132_a.1.g00001.1, FANhyb_icon00001142_a.1.g00001.1, FANhyb_icon00001181_a.1.g00001.1, FANhyb_icon00001204_a.1.g00001.1, FANhyb_icon00001269_a.1.g00001.1, FANhyb_icon00001345_a.1.g00001.1, FANhyb_icon00001381_a.1.g00001.1, FANhyb_icon00001441_a.1.g00001.1, FANhyb_icon00001481_a.1.g00001.1, FANhyb_icon00001520_a.1.g00001.1, FANhyb_icon00001574_a.1.g00001.1, FANhyb_icon00001688_a.1.g00001.1, FANhyb_icon00001766_a.1.g00001.1, FANhyb_icon00001773_a.1.g00001.1, FANhyb_icon00001777_a.1.g00001.1, FANhyb_icon00001819_a.1.g00001.1, FANhyb_icon00001830_a.1.g00001.1, FANhyb_icon00001838_a.1.g00001.1, FANhyb_icon00001916_a.1.g00001.1, FANhyb_icon00001976_a.1.g00001.1, FANhyb_icon00002022_a.1.g00001.1, FANhyb_icon00002037_a.1.g00001.1, FANhyb_icon00002100_a.1.g00001.1, FANhyb_icon00002123_a.1.g00001.1,
FANhyb_icon00002171_a.1.g00001.1, FANhyb_icon00002390_a.1.g00001.1, FANhyb_icon00002486_a.1.g00001.1, FANhyb_icon00002610_a.1.g00001.1, FANhyb_icon00002869_a.1.g00001.1, FANhyb_icon00003052_a.1.g00001.1, FANhyb_icon00003056_a.1.g00001.1, FANhyb_icon00003083_a.1.g00001.1, FANhyb_icon00003105_a.1.g00001.1, FANhyb_icon00003123_a.1.g00001.1, FANhyb_icon00003248_a.1.g00001.1, FANhyb_icon00003254_a.1.g00001.1, FANhyb_icon00003321_a.1.g00001.1, FANhyb_icon00003523_a.1.g00001.1, FANhyb_icon00003599_a.1.g00001.1, FANhyb_icon00003739_a.1.g00001.1, FANhyb_icon00003773_a.1.g00001.1, FANhyb_icon00003796_a.1.g00001.1, FANhyb_icon00003817_a.1.g00001.1, FANhyb_icon00003953_a.1.g00001.1, FANhyb_icon00003965_a.1.g00001.1, FANhyb_icon00003997_a.1.g00001.1, FANhyb_icon00004020_a.1.g00001.1, FANhyb_icon00004085_a.1.g00001.1, FANhyb_icon00004138_a.1.g00001.1,
FANhyb_icon00004231_a.1.g00001.1, FANhyb_icon00004327_a.1.g00001.1, FANhyb_icon00004441_a.1.g00001.1, FANhyb_icon00004461_a.1.g00001.1, FANhyb_icon00004570_a.1.g00001.1, FANhyb_icon00004754_a.1.g00001.1, FANhyb_icon00004825_a.1.g00001.1, FANhyb_icon00004828_a.1.g00001.1, FANhyb_icon00004890_a.1.g00001.1, FANhyb_icon00004892_a.1.g00001.1, FANhyb_icon00005011_a.1.g00001.1, FANhyb_icon00005046_a.1.g00001.1, FANhyb_icon00005052_a.1.g00001.1, FANhyb_icon00005093_a.1.g00001.1, FANhyb_icon00005107_a.1.g00001.1, FANhyb_icon00005162_a.1.g00001.1, FANhyb_icon00005252_a.1.g00001.1, FANhyb_icon00005293_a.1.g00001.1, FANhyb_icon00005364_a.1.g00001.1, FANhyb_icon00005385_a.1.g00001.1, FANhyb_icon00005415_a.1.g00001.1, FANhyb_icon00005571_a.1.g00001.1, FANhyb_icon00005929_a.1.g00001.1, FANhyb_icon00005967_a.1.g00002.1, FANhyb_icon00005996_a.1.g00001.1,
FANhyb_icon00006059_a.1.g00001.1, FANhyb_icon00006314_a.1.g00001.1, FANhyb_icon00006391_a.1.g00001.1, FANhyb_icon00006396_a.1.g00001.1, FANhyb_icon00006493_a.1.g00001.1, FANhyb_icon00006524_a.1.g00001.1, FANhyb_icon00006636_a.1.g00001.1, FANhyb_icon00006683_a.1.g00001.1, FANhyb_icon00006763_a.1.g00001.1, FANhyb_icon00006803_a.1.g00001.1, FANhyb_icon00006815_a.1.g00001.1, FANhyb_icon00006945_a.1.g00001.1, FANhyb_icon00006959_a.1.g00001.1, FANhyb_icon00007010_a.1.g00001.1, FANhyb_icon00007040_a.1.g00001.1, FANhyb_icon00007171_a.1.g00001.1, FANhyb_icon00007191_a.1.g00001.1, FANhyb_icon00007202_a.1.g00001.1, FANhyb_icon00007378_a.1.g00001.1, FANhyb_icon00007732_a.1.g00001.1, FANhyb_icon00007738_a.1.g00001.1, FANhyb_icon00007855_a.1.g00001.1, FANhyb_icon00007878_a.1.g00001.1, FANhyb_icon00007925_a.1.g00001.1, FANhyb_icon00007945_a.1.g00001.1,
FANhyb_icon00007975_a.1.g00001.1, FANhyb_icon00008004_a.1.g00001.1, FANhyb_icon00008018_a.1.g00001.1, FANhyb_icon00008048_a.1.g00001.1, FANhyb_icon00008064_a.1.g00001.1, FANhyb_icon00008081_a.1.g00001.1, FANhyb_icon00008242_a.1.g00001.1, FANhyb_icon00008453_a.1.g00001.1, FANhyb_icon00008470_a.1.g00001.1, FANhyb_icon00008529_a.1.g00001.1, FANhyb_icon00008769_a.1.g00001.1, FANhyb_icon00008829_a.1.g00001.1, FANhyb_icon00008999_a.1.g00001.1, FANhyb_icon00009064_a.1.g00001.1, FANhyb_icon00009111_a.1.g00001.1, FANhyb_icon00009136_a.1.g00001.1, FANhyb_icon00009376_a.1.g00001.1, FANhyb_icon00009481_a.1.g00001.1, FANhyb_icon00009548_a.1.g00001.1, FANhyb_icon00009622_a.1.g00001.1, FANhyb_icon00009691_a.1.g00001.1, FANhyb_icon00009710_a.1.g00001.1, FANhyb_icon00009800_a.1.g00001.1, FANhyb_icon00009843_a.1.g00001.1, FANhyb_icon00010022_a.1.g00001.1,
FANhyb_icon00010028_a.1.g00001.1, FANhyb_icon00010212_a.1.g00001.1, FANhyb_icon00010319_a.1.g00001.1, FANhyb_icon00010326_a.1.g00001.1, FANhyb_icon00010346_a.1.g00001.1, FANhyb_icon00010389_a.1.g00001.1, FANhyb_icon00010557_a.1.g00001.1, FANhyb_icon00010754_a.1.g00001.1, FANhyb_icon00010945_a.1.g00001.1, FANhyb_icon00011005_a.1.g00001.1, FANhyb_icon00011028_a.1.g00001.1, FANhyb_icon00011056_a.1.g00001.1, FANhyb_icon00011106_a.1.g00001.1, FANhyb_icon00011233_a.1.g00001.1, FANhyb_icon00011242_a.1.g00001.1, FANhyb_icon00011387_a.1.g00001.1, FANhyb_icon00011449_a.1.g00001.1, FANhyb_icon00011452_a.1.g00001.1, FANhyb_icon00011492_a.1.g00001.1, FANhyb_icon00011538_a.1.g00001.1, FANhyb_icon00011640_a.1.g00001.1, FANhyb_icon00011829_a.1.g00001.1, FANhyb_icon00012244_a.1.g00001.1, FANhyb_icon00012587_a.1.g00001.1, FANhyb_icon00012720_a.1.g00001.1,
FANhyb_icon00013075_a.1.g00001.1, FANhyb_icon00013081_a.1.g00001.1, FANhyb_icon00013275_a.1.g00001.1, FANhyb_icon00013279_a.1.g00001.1, FANhyb_icon00013364_a.1.g00001.1, FANhyb_icon00013544_a.1.g00001.1, FANhyb_icon00013700_a.1.g00001.1, FANhyb_icon00013807_a.1.g00001.1, FANhyb_icon00014065_a.1.g00001.1, FANhyb_icon00014121_a.1.g00001.1, FANhyb_icon00014300_a.1.g00001.1, FANhyb_icon00014372_a.1.g00001.1, FANhyb_icon00014543_a.1.g00001.1, FANhyb_icon00014586_a.1.g00001.1, FANhyb_icon00014621_a.1.g00001.1, FANhyb_icon00014956_a.1.g00001.1, FANhyb_icon00015113_a.1.g00001.1, FANhyb_icon00015187_a.1.g00001.1, FANhyb_icon00015413_a.1.g00001.1, FANhyb_icon00015416_a.1.g00001.1, FANhyb_icon00015500_a.1.g00001.1, FANhyb_icon00015516_a.1.g00001.1, FANhyb_icon00015753_a.1.g00001.1, FANhyb_icon00016012_a.1.g00001.1, FANhyb_icon00016142_a.1.g00001.1,
FANhyb_icon00016422_a.1.g00001.1, FANhyb_icon00016461_a.1.g00001.1, FANhyb_icon00016645_a.1.g00001.1, FANhyb_icon00016755_a.1.g00001.1, FANhyb_icon00016911_a.1.g00001.1, FANhyb_icon00016995_a.1.g00001.1, FANhyb_icon00017055_a.1.g00001.1, FANhyb_icon00017276_a.1.g00001.1, FANhyb_icon00017705_a.1.g00001.1, FANhyb_icon00018140_a.1.g00001.1, FANhyb_icon00018535_a.1.g00001.1, FANhyb_icon00018659_a.1.g00001.1, FANhyb_icon00018713_a.1.g00001.1, FANhyb_icon00018978_a.1.g00001.1, FANhyb_icon00019328_a.1.g00001.1, FANhyb_icon00019360_a.1.g00001.1, FANhyb_icon00019724_a.1.g00001.1, FANhyb_icon00019786_a.1.g00001.1, FANhyb_icon00020105_a.1.g00001.1, FANhyb_icon00020376_a.1.g00001.1, FANhyb_icon00020784_a.1.g00001.1, FANhyb_icon00021087_a.1.g00001.1, FANhyb_icon00021299_a.1.g00001.1, FANhyb_icon00021464_a.1.g00001.1, FANhyb_icon00021469_a.1.g00001.1,
FANhyb_icon00021536_a.1.g00001.1, FANhyb_icon00021610_a.1.g00001.1, FANhyb_icon00021711_a.1.g00001.1, FANhyb_icon00021769_a.1.g00001.1, FANhyb_icon00021795_a.1.g00001.1, FANhyb_icon00022197_a.1.g00001.1, FANhyb_icon00022202_a.1.g00001.1, FANhyb_icon00022209_a.1.g00001.1, FANhyb_icon00022529_a.1.g00001.1, FANhyb_icon00022884_a.1.g00001.1, FANhyb_icon00022964_a.1.g00001.1, FANhyb_icon00022969_a.1.g00001.1, FANhyb_icon00023660_a.1.g00001.1, FANhyb_icon00024019_a.1.g00001.1, FANhyb_icon00024058_a.1.g00001.1, FANhyb_icon00024311_a.1.g00001.1, FANhyb_icon00024381_a.1.g00001.1, FANhyb_icon00024537_a.1.g00001.1, FANhyb_icon00025007_a.1.g00001.1, FANhyb_icon00026077_a.1.g00001.1, FANhyb_icon00026373_a.1.g00001.1, FANhyb_icon00026388_a.1.g00001.1, FANhyb_icon00026400_a.1.g00001.1, FANhyb_icon00026411_a.1.g00001.1, FANhyb_icon00026483_a.1.g00001.1,
FANhyb_icon00026536_a.1.g00001.1, FANhyb_icon00027517_a.1.g00001.1, FANhyb_icon00027934_a.1.g00001.1, FANhyb_icon00028142_a.1.g00001.1, FANhyb_icon00028225_a.1.g00001.1, FANhyb_icon00028332_a.1.g00001.1, FANhyb_icon00028484_a.1.g00001.1, FANhyb_icon00029263_a.1.g00001.1, FANhyb_icon00029265_a.1.g00001.1, FANhyb_icon00029569_a.1.g00001.1, FANhyb_icon00029657_a.1.g00001.1, FANhyb_icon00030275_a.1.g00001.1, FANhyb_icon00030278_a.1.g00001.1, FANhyb_icon00030804_a.1.g00001.1, FANhyb_icon00030830_a.1.g00001.1, FANhyb_icon00030997_a.1.g00001.1, FANhyb_icon00031319_a.1.g00001.1, FANhyb_icon00031349_a.1.g00001.1, FANhyb_icon00031489_a.1.g00001.1, FANhyb_icon00031542_a.1.g00001.1, FANhyb_icon00031671_a.1.g00001.1, FANhyb_icon00031834_a.1.g00001.1, FANhyb_icon00031876_a.1.g00001.1, FANhyb_icon00031986_a.1.g00001.1, FANhyb_icon00032570_a.1.g00001.1,
FANhyb_icon00032864_a.1.g00001.1, FANhyb_icon00033542_a.1.g00001.1, FANhyb_icon00033618_a.1.g00001.1, FANhyb_icon00033684_a.1.g00001.1, FANhyb_icon00033739_a.1.g00001.1, FANhyb_icon00033757_a.1.g00001.1, FANhyb_icon00033965_a.1.g00001.1, FANhyb_icon00034032_a.1.g00001.1, FANhyb_icon00034119_a.1.g00001.1, FANhyb_icon00034193_a.1.g00001.1, FANhyb_icon00034303_a.1.g00001.1, FANhyb_icon00035492_a.1.g00001.1, FANhyb_icon00036074_a.1.g00001.1, FANhyb_icon00036474_a.1.g00001.1, FANhyb_icon00036750_a.1.g00001.1, FANhyb_icon00036905_a.1.g00001.1, FANhyb_icon00036967_a.1.g00001.1, FANhyb_icon00036974_a.1.g00001.1, FANhyb_icon00037545_a.1.g00001.1, FANhyb_icon00038204_a.1.g00001.1, FANhyb_icon00038593_a.1.g00001.1, FANhyb_icon00038796_a.1.g00001.1, FANhyb_icon00039032_a.1.g00001.1, FANhyb_icon00039068_a.1.g00001.1, FANhyb_icon00039148_a.1.g00001.1,
FANhyb_icon00039334_a.1.g00001.1, FANhyb_icon00039732_a.1.g00001.1, FANhyb_icon00040147_a.1.g00001.1, FANhyb_icon00040797_a.1.g00001.1, FANhyb_icon00040797_a.1.g00002.1, FANhyb_icon00040873_a.1.g00001.1, FANhyb_icon00042016_a.1.g00001.1, FANhyb_icon00042056_a.1.g00001.1, FANhyb_icon00042159_a.1.g00001.1, FANhyb_icon00042454_a.1.g00001.1, FANhyb_icon00042651_a.1.g00001.1, FANhyb_icon00042790_a.1.g00001.1, FANhyb_icon00042999_a.1.g00001.1, FANhyb_icon00043649_a.1.g00001.1, FANhyb_icon00043892_a.1.g00001.1, FANhyb_icon00044146_a.1.g00001.1, FANhyb_icon00044190_a.1.g00001.1, FANhyb_icon00044344_a.1.g00001.1, FANhyb_icon00044578_a.1.g00001.1, FANhyb_icon00044761_a.1.g00001.1, FANhyb_icon00044847_a.1.g00001.1, FANhyb_icon00045088_a.1.g00001.1, FANhyb_icon00045158_a.1.g00001.1, FANhyb_icon00045666_a.1.g00001.1, FANhyb_icon00045773_a.1.g00001.1,
FANhyb_icon00046779_a.1.g00002.1, FANhyb_icon00047634_a.1.g00001.1, FANhyb_icon00048034_a.1.g00001.1, FANhyb_icon00048236_a.1.g00001.1, FANhyb_icon00049631_a.1.g00001.1, FANhyb_icon00050107_a.1.g00001.1, FANhyb_icon00050213_a.1.g00001.1, FANhyb_icon00050521_a.1.g00001.1, FANhyb_icon00050933_a.1.g00001.1, FANhyb_icon00051161_a.1.g00001.1, FANhyb_icon00051423_a.1.g00001.1, FANhyb_icon00052223_a.1.g00001.1, FANhyb_icon00052482_a.1.g00001.1, FANhyb_icon00052606_a.1.g00001.1, FANhyb_icon00052894_a.1.g00001.1, FANhyb_icon00052997_a.1.g00001.1, FANhyb_icon00053322_a.1.g00001.1, FANhyb_icon00053909_a.1.g00001.1, FANhyb_icon00053927_a.1.g00001.1, FANhyb_icon00053938_a.1.g00001.1, FANhyb_icon00054513_a.1.g00001.1, FANhyb_icon00057601_a.1.g00001.1, FANhyb_icon00057693_a.1.g00001.1, FANhyb_icon00058721_a.1.g00001.1, FANhyb_icon00059244_a.1.g00001.1,
FANhyb_icon00059418_a.1.g00001.1, FANhyb_icon00059728_a.1.g00001.1, FANhyb_icon00059834_a.1.g00001.1, FANhyb_icon00060203_a.1.g00001.1, FANhyb_icon00060575_a.1.g00001.1, FANhyb_icon00062430_a.1.g00001.1, FANhyb_icon00063435_a.1.g00001.1, FANhyb_icon13373597_r.1.g00001.1, FANhyb_icon13484783_r.1.g00001.1, FANhyb_icon13508353_s.1.g00001.1, FANhyb_icon13523235_r.1.g00001.1, FANhyb_icon14049621_s.1.g00001.1, FANhyb_icon14122303_r.1.g00001.1, FANhyb_icon14589825_r.1.g00001.1, FANhyb_icon14629641_s.1.g00001.1, FANhyb_icon14640459_r.1.g00001.1, FANhyb_icon15433199_o.1.g00001.1, FANhyb_icon15450203_o.1.g00001.1, FANhyb_icon15513000_s.1.g00001.1, FANhyb_icon15569672_r.1.g00001.1, FANhyb_icon15659384_o.1.g00001.1, FANhyb_icon15682120_r.1.g00001.1, FANhyb_icon15688184_o.1.g00001.1, FANhyb_icon15745790_o.1.g00001.1, FANhyb_icon15766150_s.1.g00001.1,
FANhyb_icon15768050_r.1.g00001.1, FANhyb_icon15797180_o.1.g00001.1, FANhyb_icon15833288_s.1.g00001.1, FANhyb_icon15882774_o.1.g00001.1, FANhyb_icon15934968_r.1.g00001.1, FANhyb_icon15936502_s.1.g00001.1, FANhyb_icon15948856_r.1.g00001.1, FANhyb_icon15955840_r.1.g00001.1, FANhyb_icon15994305_o.1.g00001.1, FANhyb_icon16166393_s.1.g00001.1, FANhyb_icon16263237_s.1.g00001.1, FANhyb_icon16273665_o.1.g00001.1, FANhyb_icon16287819_s.1.g00001.1, FANhyb_icon16346875_o.1.g00001.1, FANhyb_icon16358693_s.1.g00001.1, FANhyb_icon16380449_s.1.g00001.1, FANhyb_icon16433637_s.1.g00001.1, FANhyb_icon16489079_r.1.g00001.1, FANhyb_icon16558409_o.1.g00001.1, FANhyb_icon16618297_o.1.g00001.1, FANhyb_icon16830689_o.1.g00001.1, FANhyb_icon16913180_o.1.g00001.1, FANhyb_icon16916042_o.1.g00001.1, FANhyb_icon16938972_o.1.g00001.1, FANhyb_icon16941740_s.1.g00001.1,
FANhyb_icon17015442_o.1.g00001.1, FANhyb_icon17132125_s.1.g00001.1, FANhyb_icon17232512_o.1.g00001.1, FANhyb_icon17274912_o.1.g00001.1, FANhyb_icon17302476_s.1.g00001.1, FANhyb_icon17346346_o.1.g00001.1, FANhyb_icon17422698_s.1.g00001.1, FANhyb_icon17478848_s.1.g00001.1, FANhyb_icon17529767_o.1.g00001.1, FANhyb_icon17555799_o.1.g00001.1, FANhyb_icon17558265_s.1.g00001.1, FANhyb_icon17568295_s.1.g00001.1, FANhyb_icon17606293_o.1.g00001.1, FANhyb_icon17700869_o.1.g00001.1, FANhyb_icon17722041_s.1.g00001.1, FANhyb_icon17722043_s.1.g00001.1, FANhyb_icon17791065_s.1.g00001.1, FANhyb_icon17840767_r.1.g00001.1, FANhyb_icon17909519_s.1.g00001.1, FANhyb_icon17941757_o.1.g00001.1, FANhyb_icon17954869_o.1.g00001.1, FANhyb_icon18060399_s.1.g00001.1, FANhyb_icon18069125_s.1.g00001.1, FANhyb_icon18070621_o.1.g00001.1, FANhyb_icon18311241_s.1.g00001.1,
FANhyb_icon18344833_s.1.g00001.1, FANhyb_icon18346775_s.1.g00001.1, FANhyb_icon18358741_s.1.g00001.1, FANhyb_icon18596103_o.1.g00001.1, FANhyb_icon18598835_o.1.g00001.1, FANhyb_icon18636129_o.1.g00001.1, FANhyb_icon18671295_s.1.g00001.1, FANhyb_icon18735505_o.1.g00001.1, FANhyb_icon18735561_o.1.g00001.1, FANhyb_icon18790523_o.1.g00001.1, FANhyb_icon18811449_o.1.g00001.1, FANhyb_icon18822053_o.1.g00001.1, FANhyb_icon18824055_o.1.g00001.1, FANhyb_icon18857829_o.1.g00001.1, FANhyb_icon18884161_s.1.g00001.1, FANhyb_icon18890579_o.1.g00001.1, FANhyb_icon18967295_s.1.g00001.1, FANhyb_icon18988203_s.1.g00001.1, FANhyb_icon18992867_o.1.g00001.1, FANhyb_icon19083369_r.1.g00001.1, FANhyb_icon19089327_o.1.g00001.1, FANhyb_icon19201455_s.1.g00001.1, FANhyb_icon19215077_s.1.g00001.1, FANhyb_icon19252275_o.1.g00001.1, FANhyb_icon19289337_o.1.g00001.1,
FANhyb_icon19344025_s.1.g00001.1, FANhyb_icon19445531_s.1.g00001.1, FANhyb_icon19496049_s.1.g00001.1, FANhyb_icon19522369_s.1.g00001.1, FANhyb_icon19571123_s.1.g00001.1, FANhyb_icon19601855_s.1.g00001.1, FANhyb_icon19660699_s.1.g00002.1, FANhyb_icon19664187_s.1.g00001.1, FANhyb_icon19712553_s.1.g00001.1, FANhyb_icon19773383_s.1.g00001.1, FANhyb_icon19817035_s.1.g00001.1, FANhyb_icon19869073_s.1.g00001.1, FANhyb_icon19872887_s.1.g00001.1, FANhyb_icon19934465_s.1.g00001.1, FANhyb_icon19982023_s.1.g00001.1, FANhyb_icon20011687_s.1.g00001.1, FANhyb_icon20011689_s.1.g00001.1, FANhyb_icon20032787_s.1.g00001.1, FANhyb_icon20040725_s.1.g00001.1, FANhyb_icon20055379_s.1.g00001.1, FANhyb_icon20065621_s.1.g00001.1, FANhyb_icon20069013_s.1.g00001.1, FANhyb_icon20095649_s.1.g00001.1, FANhyb_icon20146189_s.1.g00001.1, FANhyb_icon20150061_s.1.g00001.1,
FANhyb_icon20191217_s.1.g00001.1, FANhyb_icon20195019_s.1.g00001.1, FANhyb_icon20207711_s.1.g00001.1, FANhyb_icon20227833_s.1.g00001.1, FANhyb_icon20269985_s.1.g00001.1, FANhyb_icon20270107_s.1.g00001.1, FANhyb_icon20297271_s.1.g00001.1, FANhyb_icon20310871_s.1.g00001.1, FANhyb_icon20355393_s.1.g00001.1, FANhyb_icon20397311_s.1.g00001.1, FANhyb_icon20420525_s.1.g00001.1, FANhyb_icon20421385_s.1.g00001.1, FANhyb_icon20489655_s.1.g00001.1, FANhyb_icon20506555_s.1.g00001.1, FANhyb_icon20591758_s.1.g00001.1, FANhyb_icon20594950_s.1.g00001.1, FANhyb_icon20598418_s.1.g00001.1, FANhyb_icon20638342_s.1.g00001.1, FANhyb_icon20657422_s.1.g00001.1, FANhyb_icon20667258_s.1.g00001.1, FANhyb_iscf00097193_1_o.1.g00001.1, FANhyb_iscf00136229_s.1.g00001.1, FANhyb_iscf00143185_1_s.1.g00001.1, FANhyb_iscf00170948_s.1.g00001.1, FANhyb_iscf00177280_s.1.g00001.1,
FANhyb_iscf00268382_1_o.1.g00001.1, FANhyb_iscf00345900_s.1.g00001.1, FANhyb_iscf00349432_s.1.g00001.1, FANhyb_rscf00000001.1.g00019.1, FANhyb_rscf00000001.1.g00031.1, FANhyb_rscf00000003.1.g00009.1, FANhyb_rscf00000003.1.g00030.1, FANhyb_rscf00000004.1.g00021.1, FANhyb_rscf00000004.1.g00022.1, FANhyb_rscf00000004.1.g00028.1, FANhyb_rscf00000005.1.g00045.1, FANhyb_rscf00000006.1.g00025.1, FANhyb_rscf00000008.1.g00019.1, FANhyb_rscf00000009.1.g00013.1, FANhyb_rscf00000009.1.g00020.1, FANhyb_rscf00000010.1.g00013.1, FANhyb_rscf00000010.1.g00031.1, FANhyb_rscf00000010.1.g00035.1, FANhyb_rscf00000011.1.g00002.1, FANhyb_rscf00000011.1.g00003.1, FANhyb_rscf00000011.1.g00023.1, FANhyb_rscf00000012.1.g00002.1, FANhyb_rscf00000012.1.g00013.1, FANhyb_rscf00000014.1.g00003.1, FANhyb_rscf00000014.1.g00019.1,
FANhyb_rscf00000014.1.g00022.1, FANhyb_rscf00000014.1.g00031.1, FANhyb_rscf00000015.1.g00001.1, FANhyb_rscf00000015.1.g00002.1, FANhyb_rscf00000017.1.g00004.1, FANhyb_rscf00000017.1.g00034.1, FANhyb_rscf00000017.1.g00035.1, FANhyb_rscf00000018.1.g00026.1, FANhyb_rscf00000019.1.g00024.1, FANhyb_rscf00000020.1.g00038.1, FANhyb_rscf00000021.1.g00009.1, FANhyb_rscf00000022.1.g00010.1, FANhyb_rscf00000022.1.g00017.1, FANhyb_rscf00000022.1.g00028.1, FANhyb_rscf00000023.1.g00024.1, FANhyb_rscf00000024.1.g00010.1, FANhyb_rscf00000024.1.g00033.1, FANhyb_rscf00000026.1.g00019.1, FANhyb_rscf00000026.1.g00025.1, FANhyb_rscf00000026.1.g00028.1, FANhyb_rscf00000026.1.g00029.1, FANhyb_rscf00000026.1.g00035.1, FANhyb_rscf00000027.1.g00017.1, FANhyb_rscf00000027.1.g00032.1, FANhyb_rscf00000028.1.g00006.1,
FANhyb_rscf00000028.1.g00010.1, FANhyb_rscf00000028.1.g00011.1, FANhyb_rscf00000029.1.g00005.1, FANhyb_rscf00000029.1.g00006.1, FANhyb_rscf00000030.1.g00009.1, FANhyb_rscf00000030.1.g00010.1, FANhyb_rscf00000030.1.g00018.1, FANhyb_rscf00000032.1.g00001.1, FANhyb_rscf00000032.1.g00018.1, FANhyb_rscf00000033.1.g00027.1, FANhyb_rscf00000034.1.g00005.1, FANhyb_rscf00000036.1.g00012.1, FANhyb_rscf00000036.1.g00013.1, FANhyb_rscf00000036.1.g00023.1, FANhyb_rscf00000036.1.g00024.1, FANhyb_rscf00000036.1.g00025.1, FANhyb_rscf00000037.1.g00010.1, FANhyb_rscf00000037.1.g00020.1, FANhyb_rscf00000038.1.g00001.1, FANhyb_rscf00000038.1.g00002.1, FANhyb_rscf00000038.1.g00007.1, FANhyb_rscf00000038.1.g00008.1, FANhyb_rscf00000038.1.g00013.1, FANhyb_rscf00000038.1.g00020.1, FANhyb_rscf00000039.1.g00016.1,
FANhyb_rscf00000039.1.g00017.1, FANhyb_rscf00000040.1.g00006.1, FANhyb_rscf00000041.1.g00016.1, FANhyb_rscf00000042.1.g00007.1, FANhyb_rscf00000043.1.g00019.1, FANhyb_rscf00000044.1.g00008.1, FANhyb_rscf00000045.1.g00003.1, FANhyb_rscf00000045.1.g00010.1, FANhyb_rscf00000047.1.g00002.1, FANhyb_rscf00000050.1.g00001.1, FANhyb_rscf00000052.1.g00001.1, FANhyb_rscf00000052.1.g00005.1, FANhyb_rscf00000053.1.g00003.1, FANhyb_rscf00000053.1.g00004.1, FANhyb_rscf00000054.1.g00019.1, FANhyb_rscf00000055.1.g00019.1, FANhyb_rscf00000055.1.g00020.1, FANhyb_rscf00000056.1.g00006.1, FANhyb_rscf00000056.1.g00016.1, FANhyb_rscf00000057.1.g00012.1, FANhyb_rscf00000058.1.g00028.1, FANhyb_rscf00000059.1.g00019.1, FANhyb_rscf00000060.1.g00012.1, FANhyb_rscf00000060.1.g00013.1, FANhyb_rscf00000061.1.g00008.1,
FANhyb_rscf00000061.1.g00019.1, FANhyb_rscf00000063.1.g00007.1, FANhyb_rscf00000063.1.g00008.1, FANhyb_rscf00000063.1.g00023.1, FANhyb_rscf00000063.1.g00024.1, FANhyb_rscf00000065.1.g00004.1, FANhyb_rscf00000069.1.g00018.1, FANhyb_rscf00000071.1.g00005.1, FANhyb_rscf00000073.1.g00004.1, FANhyb_rscf00000073.1.g00023.1, FANhyb_rscf00000079.1.g00004.1, FANhyb_rscf00000079.1.g00014.1, FANhyb_rscf00000079.1.g00015.1, FANhyb_rscf00000082.1.g00006.1, FANhyb_rscf00000082.1.g00007.1, FANhyb_rscf00000082.1.g00014.1, FANhyb_rscf00000083.1.g00009.1, FANhyb_rscf00000083.1.g00010.1, FANhyb_rscf00000084.1.g00014.1, FANhyb_rscf00000085.1.g00007.1, FANhyb_rscf00000085.1.g00008.1, FANhyb_rscf00000088.1.g00007.1, FANhyb_rscf00000089.1.g00010.1, FANhyb_rscf00000089.1.g00018.1, FANhyb_rscf00000093.1.g00005.1
